Phosphatidylethanolamine biosynthesis in Pollutimonas thiosulfatoxidans

Class: Phospholipid metabolism. Proteins placed by automatic annotation (unreviewed entries).

Sub-pathway: phosphatidylethanolamine from CDP-diacylglycerol
Step 2 of 2: phosphatidylserine decarboxylase (EC 4.1.1.65). Genes: psd (CKA81_01820, A0A410G8V0)
  a 1,2-diacyl-sn-glycero-3-phospho-L-serine + H(+) = a 1,2-diacyl-sn-glycero-3-phosphoethanolamine + CO2 [RHEA:20828]
